# Inositol phosphate metabolism - Lacunisphaera limnophila
KEGG pathway obg00562
Organism: Lacunisphaera limnophila (Prokaryotes > Bacteria > Verrucomicrobiota > Lacunisphaera)
Derived from the reference map by orthology, which does not show that the pathway is active here.
Class: Metabolism > Carbohydrate metabolism

Reactions
- 1D-myo-Inositol 3-phosphate => myo-Inositol. 1D-myo-Inositol 3-phosphate + H2O <=> myo-Inositol + Orthophosphate (R01187, EC 3.1.3.25). Catalysed by myo-inositol-1(or 4)-monophosphatase: suhB (Verru16b_03103).
- Inositol 1-phosphate => myo-Inositol. Inositol 1-phosphate + H2O <=> myo-Inositol + Orthophosphate (R01185, EC 3.1.3.25). Catalysed by myo-inositol-1(or 4)-monophosphatase: suhB.
- Glycerone phosphate => D-Glyceraldehyde 3-phosphate. D-Glyceraldehyde 3-phosphate <=> Glycerone phosphate (R01015, EC 5.3.1.1). Catalysed by triosephosphate isomerase (TIM): pgk_tpi_2 (Verru16b_02233).
- myo-Inositol 4-phosphate => myo-Inositol. myo-Inositol 4-phosphate + H2O <=> myo-Inositol + Orthophosphate (R01186, EC 3.1.3.25). Catalysed by myo-inositol-1(or 4)-monophosphatase: suhB.
- Phytic acid => D-myo-Inositol 1,2,4,5,6-pentakisphosphate. Phytic acid + H2O <=> D-myo-Inositol 1,2,4,5,6-pentakisphosphate + Orthophosphate (R03371, EC 3.1.3.8). Catalysed by 3-phytase: phy (Verru16b_01485).
